AGORA2 Staphylococcus lentus ERR2221130: Purine catabolism
Organism: Staphylococcus lentus ERR2221130
11 reactions and 12 genes.

- 5-amino-1-(5-phospho-D-ribosyl)imidazole-4-carboxylate + H+ → 5-amino-1-(5-phospho-D-ribosyl)imidazole + CO2 in the cytosol. 5aizc decarboxylase (EC 4.1.1.21), encoded by (ERR2221130.contigs.RAST.CDS.607 and ERR2221130.contigs.RAST.CDS.608) or ERR2221130.contigs.RAST.CDS.607 or ERR2221130.contigs.RAST.CDS.608. MetaNetX MNXR81638.
- Adenosine + H2O → Adenine + D-ribose in the cytosol. adenosine hydrolase (EC 3.2.2.8), encoded by ERR2221130.contigs.RAST.CDS.190 or ERR2221130.contigs.RAST.CDS.1386 or ERR2221130.contigs.RAST.CDS.537. MetaNetX MNXR68287.
- 2-deoxyadenosine + phosphate ⇌ 2-Deoxy-D-ribose 1-phosphate + Adenine in the cytosol. Purine-Nucleoside Phosphorylase (Deoxyadenosine) (EC 2.4.2.1), encoded by ERR2221130.contigs.RAST.CDS.1936 or ERR2221130.contigs.RAST.CDS.504. Rhea 27745; KEGG R02557; MetaNetX MNXR103344.
- Deoxyguanosine + phosphate ⇌ 2-Deoxy-D-ribose 1-phosphate + Guanine in the cytosol. Purine-Nucleoside Phosphorylase (Deoxyguanosine) (EC 2.4.2.1, 2.4.2.4), encoded by ERR2221130.contigs.RAST.CDS.504 or ERR2221130.contigs.RAST.CDS.1936. Rhea 27741; KEGG R01969; MetaNetX MNXR103346.
- Deoxyinosine + phosphate ⇌ 2-Deoxy-D-ribose 1-phosphate + Hypoxanthine in the cytosol. Purine-Nucleoside Phosphorylase (Deoxyinosine) (EC 2.4.2.1, 2.4.2.4), encoded by ERR2221130.contigs.RAST.CDS.1936 or ERR2221130.contigs.RAST.CDS.504. Rhea 27753; KEGG R02748; MetaNetX MNXR103348.
- Inosine + phosphate ⇌ Hypoxanthine + alpha-D-Ribose 1-phosphate in the cytosol. Purine-Nucleoside Phosphorylase (Inosine) (EC 2.4.2.1, 2.4.2.15), encoded by ERR2221130.contigs.RAST.CDS.1936 or ERR2221130.contigs.RAST.CDS.504. Rhea 27649; KEGG R01863; MetaNetX MNXR103347.
- Guanosine + phosphate ⇌ Guanine + alpha-D-Ribose 1-phosphate in the cytosol. Purine-Nucleoside Phosphorylase (Guanosine) (EC 2.4.2.1, 2.4.2.15), encoded by ERR2221130.contigs.RAST.CDS.504 or ERR2221130.contigs.RAST.CDS.1936. Rhea 13236; KEGG R02147; MetaNetX MNXR103345.
- Allantoin + H2O → allantoate + H+ in the cytosol. allantoinase (EC 3.5.2.5), encoded by ERR2221130.contigs.RAST.CDS.1057. MetaNetX MNXR81659.
- NAD+ + (-)-Ureidoglycolate → H+ + NADH + Oxalureate in the cytosol. ureidoglycolate dehydrogenase (EC 1.1.1.154), encoded by ERR2221130.contigs.RAST.CDS.1051 or ERR2221130.contigs.RAST.CDS.1052. MetaNetX MNXR5296.
- NADP+ + (-)-Ureidoglycolate ⇌ H+ + NADPH + Oxalureate in the cytosol. (S)-urdglyc[c]:nad[c]P+ oxidoreductase (EC 1.1.1.154), encoded by ERR2221130.contigs.RAST.CDS.1052 or ERR2221130.contigs.RAST.CDS.1051. MetaNetX MNXR6856.
- Diphosphate + Xanthosine 5-phosphate ⇌ 5-Phospho-alpha-D-ribose 1-diphosphate + Xanthine in the cytosol. Xanthine phosphoribosyltransferase, reversible (EC 2.4.2.22, 2.4.2.8), encoded by ERR2221130.contigs.RAST.CDS.292 or ERR2221130.contigs.RAST.CDS.2368. MetaNetX MNXR70076.